Organism: Aramus guarauna. Proteins placed by automatic annotation (unreviewed entries).

Member: ribonucleoside-diphosphate reductase (EC 1.17.4.1). Genes: Rrm1 (ARAGUA_R06248, A0A7L1T4Z2)
  a 2'-deoxyribonucleoside 5'-diphosphate + [thioredoxin]-disulfide + H2O = a ribonucleoside 5'-diphosphate + [thioredoxin]-dithiol [RHEA:23252]

Pathway: DNA replication (genetic information processing) in Aramus guarauna.
